One subsystem of Hypericibacter-adhaerens (paromita98/RECONSTRUCTION-OF-GENOME-SCALE-METABOLIC-MODEL), a genome-scale metabolic model of Hypericibacter adhaerens: 3 reactions and 1 gene.

reaction | equation | compartment | EC | gene rule | PMID
Uroporphyrinogen-III carboxy-lyase | 4 H+ + UroporphyrinogenIII => 4 CO2 + CoproporphyrinogenIII | cytosol | 4.1.1.37 | NZ_CP042582_1_5593018_5594043 | -
coproporphyrinogen-III:S-adenosyl-L-methionine oxidoreductase(decarboxylating) | 2 S-Adenosyl-L-methionine + CoproporphyrinogenIII => 2 CO2 + 2 L-Methionine + ProtoporphyrinogenIX + 2 5'-Deoxyadenosine | cytosol | 1.3.98.3 | - | -
Uroporphyrinogen I carboxy-lyase | 4 H+ + UroporphyrinogenI => 4 CO2 + CoproporphyrinogenI | cytosol | 4.1.1.37 | NZ_CP042582_1_5593018_5594043 | -

Subsystem: heme b biosynthesis II (oxygen-independent)